Organism: Formosa agariphila KMM 3901. Proteins placed by automatic annotation (unreviewed entries).

Sub-pathway: N-formimidoyl-L-glutamate from L-histidine
Step 3 of 3: imidazolonepropionase (EC 3.5.2.7). Genes: BN863_12280 (T2KJJ3)
  4-imidazolone-5-propanoate + H2O = N-formimidoyl-L-glutamate [RHEA:23660]

Pathway: L-histidine degradation into L-glutamate (amino-acid degradation) in Formosa agariphila KMM 3901.
